Protein biosynthesis > mRNA quality control > NMD Nonsense-Mediated Decay > SMG1C protein kinase complex > component SMG9
Gossypium hirsutum, MapMan bin assignment (PLAZA 5.0)

Identifier: 17.3.2.2.3
Parent bin: Protein biosynthesis > mRNA quality control > NMD Nonsense-Mediated Decay > SMG1C protein kinase complex

Genes assigned to this bin (2):
- Gohir.A09G004900
- Gohir.D09G004200
